GLYCOSYLTRANSFERASES_GT20
Gossypium arboreum, PlantGSEA

GT20 GlycosylTransferases

Genes (14):
- Cotton_A_09724
- Cotton_A_12395
- Cotton_A_12382
- Cotton_A_33372
- Cotton_A_02720
- Cotton_A_05024
- Cotton_A_31871
- Cotton_A_22769
- Cotton_A_22808
- Cotton_A_38312
- Cotton_A_23712
- Cotton_A_09181
- Cotton_A_23709
- Cotton_A_17512
